Ubiquinone biosynthesis in Dokdonella fugitiva

Class: Cofactor biosynthesis. Proteins placed by automatic annotation (unreviewed entries).

Member: 4-hydroxybenzoate polyprenyltransferase (EC 2.5.1.39). Genes: ubiA (EV148_101785, A0A4R2IF72), ubiA (FHW12_001621, A0A839ESI7)
  all-trans-octaprenyl diphosphate + 4-hydroxybenzoate = 4-hydroxy-3-(all-trans-octaprenyl)benzoate + diphosphate [RHEA:27782]
Member: 2-methoxy-6-polyprenyl-1,4-benzoquinol methylase (EC 2.1.1.201); demethylmenaquinone methyltransferase (EC 2.1.1.163). Genes: ubiE (EV148_101443, A0A4V2S355), ubiE (FHW12_001984, A0A839F3Z4)
  a 2-methoxy-6-(all-trans-polyprenyl)benzene-1,4-diol + S-adenosyl-L-methionine = a 5-methoxy-2-methyl-3-(all-trans-polyprenyl)benzene-1,4-diol + S-adenosyl-L-homocysteine + H(+) [RHEA:28286]
  a 2-demethylmenaquinol + S-adenosyl-L-methionine = a menaquinol + S-adenosyl-L-homocysteine + H(+) [RHEA:42640]
Member: 3-demethylubiquinol 3-O-methyltransferase (EC 2.1.1.64); 2-polyprenyl-6-hydroxyphenol methylase (EC 2.1.1.222). Genes: ubiG (EV148_102176, A0A4R2IGH7), ubiG (FHW12_002176, A0A839F1N3)
  a 3-demethylubiquinol + S-adenosyl-L-methionine = a ubiquinol + S-adenosyl-L-homocysteine + H(+) [RHEA:44380]
  a 3-(all-trans-polyprenyl)benzene-1,2-diol + S-adenosyl-L-methionine = a 2-methoxy-6-(all-trans-polyprenyl)phenol + S-adenosyl-L-homocysteine + H(+) [RHEA:31411]
Member: 3-demethoxyubiquinol 3-hydroxylase (EC 1.14.99.60). Genes: coq7 (EV148_101423, A0A4V2S345), coq7 (FHW12_002007, A0A839EYS2)
  a 5-methoxy-2-methyl-3-(all-trans-polyprenyl)benzene-1,4-diol + AH2 + O2 = a 3-demethylubiquinol + A + H2O [RHEA:50908]
Other members. Genes: ubiT (EV148_10799, A0A4R2I3S7), ubiV (EV148_10795, A0A4R2I4G3), ubiU (EV148_10794, A0A4R2I4T1), EV148_102450 (A0A4R2IC25), EV148_102451 (A0A4R2ID59), ubiJ (EV148_101536, A0A4R2IFI3), EV148_101537 (A0A4R2IH97), ubiK (EV148_101799, A0A4R2IKY2), FHW12_002451 (A0A839EUL9), FHW12_001889 (A0A839EVA7), ubiJ (FHW12_001890, A0A839EZA0), ubiK (FHW12_001602, A0A839F1L0), FHW12_002452 (A0A839F3V9)
